Organism: Oryza sativa Japonica Group
Source: PlantRegMap (part 2 of 2)

Genes with the motif in their promoter, continued:
LOC_Os12g31540, LOC_Os08g15590, LOC_Os06g41410, LOC_Os12g24430, LOC_Os12g18200, LOC_Os01g18220, LOC_Os11g44084, LOC_Os01g01100, LOC_Os03g12320, LOC_Os05g24860, LOC_Os11g03590, LOC_Os12g34260, LOC_Os04g38880, LOC_Os02g30060, LOC_Os07g04280, LOC_Os09g38500, LOC_Os03g05160, LOC_Os10g22880, LOC_Os08g40370, LOC_Os08g13330, LOC_Os07g36370, LOC_Os01g02860, LOC_Os06g44450, LOC_Os01g65900, LOC_Os01g69980,
LOC_Os04g17770, LOC_Os07g08030, LOC_Os02g49470, LOC_Os04g58560, LOC_Os06g17130, LOC_Os02g39140, LOC_Os01g45490, LOC_Os06g23150, LOC_Os09g38040, LOC_Os01g48920, LOC_Os01g55380, LOC_Os03g52390, LOC_Os09g03090, LOC_Os01g43410, LOC_Os03g25750, LOC_Os07g41320, LOC_Os10g16770, LOC_Os10g02500, LOC_Os01g01460, LOC_Os11g12580, LOC_Os01g20880, LOC_Os05g28290, LOC_Os03g31930, LOC_Os05g48800, LOC_Os11g32460,
LOC_Os07g13790, LOC_Os03g47380, LOC_Os05g32690, LOC_Os04g13420, LOC_Os04g30020, LOC_Os08g09200, LOC_Os06g46065, LOC_Os09g33940, LOC_Os05g24420, LOC_Os09g34320, LOC_Os02g49550, LOC_Os11g07670, LOC_Os10g21160, LOC_Os02g33060, LOC_Os05g51610, LOC_Os07g18090, LOC_Os02g45300, LOC_Os02g41680, LOC_Os02g37410, LOC_Os03g08210, LOC_Os07g41810, LOC_Os03g56782, LOC_Os06g22420, LOC_Os04g56170, LOC_Os03g33819,
LOC_Os02g48270, LOC_Os08g26840, LOC_Os03g54960, LOC_Os07g25800, LOC_Os03g53680, LOC_Os05g41610, LOC_Os01g49130, LOC_Os12g38960, LOC_Os05g50330, LOC_Os01g02450, LOC_Os03g11800, LOC_Os03g06830, LOC_Os09g38710, LOC_Os01g62480, LOC_Os05g38990, LOC_Os08g34790, LOC_Os05g36050, LOC_Os11g40960, LOC_Os09g09580, LOC_Os09g21210, LOC_Os01g59930, LOC_Os11g08918, LOC_Os04g04430, LOC_Os12g37340, LOC_Os02g04490,
LOC_Os09g02380, LOC_Os01g21380, LOC_Os02g29500, LOC_Os12g35790, LOC_Os06g06980, LOC_Os05g41440, LOC_Os09g36350, LOC_Os01g42350, PHT4;7, LOC_Os02g36580, LOC_Os01g07520, LOC_Os02g10090, LOC_Os09g32640, LOC_Os03g02514, LOC_Os03g21350, LOC_Os08g13340, LOC_Os12g11110, LOC_Os10g38970, LOC_Os12g37200, LOC_Os01g32920, LOC_Os06g10740, LOC_Os07g42580, LOC_Os11g32550, LOC_Os10g07556, LOC_Os04g16450,
LOC_Os08g36410, LOC_Os03g22730, LOC_Os03g24184, LOC_Os07g04200, LOC_Os01g60600, LOC_Os03g07100, LOC_Os10g10510, LOC_Os01g10850, LOC_Os08g14340, LOC_Os03g17000, LOC_Os02g07680, LOC_Os07g01990, LOC_Os05g51250, LOC_Os04g25180, LOC_Os09g29840, LOC_Os02g30540, LOC_Os07g27960, LOC_Os09g33670, LOC_Os10g41460, LOC_Os02g08150, LOC_Os08g22016, LOC_Os12g15650, LOC_Os10g35444, LOC_Os11g19830, LOC_Os03g49840,
LOC_Os09g37369, LOC_Os04g37619, LOC_Os10g37840, LOC_Os11g15090, LOC_Os09g07330, LOC_Os01g71980, LOC_Os02g47150, LOC_Os02g15480, LOC_Os02g09760, LOC_Os06g46620, LOC_Os12g03750, LOC_Os07g46240, LOC_Os01g09600, LOC_Os07g02000, LOC_Os03g07410, LOC_Os03g37970, LOC_Os08g02800, LOC_Os02g08500, LOC_Os08g26910, LOC_Os07g36690, LOC_Os04g50180, LOC_Os10g20570, LOC_Os03g49126, LOC_Os02g18270, LOC_Os11g18194,
LOC_Os02g33080, LOC_Os10g39230, LOC_Os12g23230, LOC_Os05g48270, LOC_Os01g70520, LOC_Os01g58880, ChrSy.fgenesh.gene.13, LOC_Os07g28400, LOC_Os01g55870, LOC_Os05g28720, LOC_Os02g37750, LOC_Os09g19700, LOC_Os06g44330, LOC_Os08g10770, LOC_Os10g08002, LOC_Os10g32980, LOC_Os11g44070, LOC_Os06g48360, LOC_Os03g51710, LOC_Os08g09240, LOC_Os01g03900, LOC_Os11g10870, LOC_Os01g34390, LOC_Os01g59740, LOC_Os07g44090,
LOC_Os12g38830, LOC_Os01g10870, LOC_Os01g18320, LOC_Os01g18080, LOC_Os12g28780, LOC_Os11g26700, LOC_Os10g31400, LOC_Os03g36830, LOC_Os07g11000, LOC_Os02g48800, LOC_Os02g37730, LOC_Os08g34680, LOC_Os04g13970, LOC_Os02g23930, LOC_Os03g56000, LOC_Os11g28280, LOC_Os07g39860, LOC_Os12g32380, LOC_Os10g34120, LOC_Os05g18340, LOC_Os04g02110, LOC_Os05g30695, LOC_Os01g34614, LOC_Os02g05760, LOC_Os07g18560,
LOC_Os01g28894, LOC_Os10g28510, LOC_Os08g27530, LOC_Os12g14670, LOC_Os02g40110, LOC_Os06g23920, LOC_Os06g42930, LOC_Os03g51970, LOC_Os02g35210, LOC_Os01g03340, LOC_Os03g60460, LOC_Os06g06550, LOC_Os11g18900, LOC_Os06g40910, LOC_Os07g01930, LOC_Os09g27130, LOC_Os02g30900, LOC_Os12g22020, LOC_Os04g38400, LOC_Os11g22650, LOC_Os07g17340, LOC_Os03g15740, LOC_Os04g16550, LOC_Os10g03250, LOC_Os02g48210,
LOC_Os07g16480, LOC_Os10g36860, LOC_Os05g45440, LOC_Os09g35960, LOC_Os01g40080, LOC_Os01g47150, LOC_Os11g27850, LOC_Os11g19450, LOC_Os06g50140, LOC_Os02g40630, LOC_Os06g34710, LOC_Os10g14280, LOC_Os11g24070, LOC_Os05g41660, ChrUn.fgenesh.gene.83, LOC_Os04g23310, LOC_Os04g07960, LOC_Os05g12490, LOC_Os07g33580, LOC_Os09g24720, LOC_Os03g52150, LOC_Os10g31630, LOC_Os05g39170, LOC_Os04g08740, LOC_Os05g15430,
LOC_Os05g08350, LOC_Os06g31210, LOC_Os11g24320, LOC_Os03g19980, LOC_Os03g19920, LOC_Os07g43580, LOC_Os05g11990, LOC_Os08g31110, LOC_Os02g31180, LOC_Os11g19590, LOC_Os01g08340, LOC_Os07g39690, LOC_Os07g11460, LOC_Os04g29020, LOC_Os02g32090, LOC_Os03g29510, LOC_Os12g29980, LOC_Os07g47210, LOC_Os06g14820, LOC_Os01g36950, LOC_Os10g24920, LOC_Os02g48720, LOC_Os07g19470, LOC_Os08g21930, LOC_Os04g26010,
LOC_Os07g39900, LOC_Os04g44110, LOC_Os01g61530, LOC_Os07g34710, LOC_Os02g01860, LOC_Os08g04540, LOC_Os12g26270, LOC_Os06g13160, LOC_Os06g13340, LOC_Os05g46030, LOC_Os06g08610, LOC_Os11g26500, LOC_Os03g08000, LOC_Os03g54170, LOC_Os11g42250, LOC_Os08g15840, LOC_Os04g48060, LOC_Os01g06460, LOC_Os08g14380, LOC_Os06g19420, LOC_Os04g52320, LOC_Os04g47260, LOC_Os12g07650, LOC_Os10g29180, LOC_Os01g44310,
LOC_Os06g29380, LOC_Os07g37240, LOC_Os01g69870, LOC_Os06g17700, LOC_Os06g04000, LOC_Os08g06100, LOC_Os06g43640, LOC_Os02g21185, LOC_Os10g10420, LOC_Os08g38190, LOC_Os11g14220, LOC_Os01g11170, LOC_Os01g10580, LOC_Os05g49860, LOC_Os02g35020, LOC_Os05g36960, LOC_Os07g29730, LOC_Os05g11760, LOC_Os03g35430, LOC_Os01g02460, LOC_Os04g42470, LOC_Os10g20500, LOC_Os10g18930, LOC_Os07g11030, LOC_Os02g28560,
LOC_Os01g63230, LOC_Os07g39680, LOC_Os06g12170, LOC_Os08g34720, LOC_Os01g27750, LOC_Os03g15070, LOC_Os11g35762, LOC_Os05g41450, LOC_Os06g42700, LOC_Os04g07740, 60SP0, LOC_Os12g22680, LOC_Os04g18660, LOC_Os01g42470, LOC_Os05g01760, LOC_Os04g48500, LOC_Os02g45670, LOC_Os01g31730, LOC_Os08g23400, LOC_Os07g31150, LOC_Os02g55600, LOC_Os08g28050, LOC_Os02g44975, LOC_Os02g01570, LOC_Os12g02440,
LOC_Os06g34120, LOC_Os10g40090, LOC_Os09g16560, LOC_Os05g31670, LOC_Os09g04780, LOC_Os06g13370, LOC_Os02g32560, LOC_Os06g35770, LOC_Os02g57960, LOC_Os11g44260, LOC_Os04g18570, LOC_Os12g34580, LOC_Os01g10520, LOC_Os05g50100, LOC_Os12g20450, LOC_Os02g26570, LOC_Os03g08310, LOC_Os02g27320, LOC_Os02g52390, LOC_Os05g34500, LOC_Os01g72720, LOC_Os07g13680, LOC_Os06g10850, LOC_Os04g43130, LOC_Os07g09010,
LOC_Os05g32340, LOC_Os04g30910, LOC_Os02g45790, LOC_Os12g39860, LOC_Os03g20170, LOC_Os11g16500, LOC_Os05g26560, LOC_Os07g13450, LOC_Os11g17740, LOC_Os12g32160, LOC_Os08g12390, LOC_Os11g07730, LOC_Os05g45140, LOC_Os12g29740, LOC_Os03g44560, LOC_Os04g22370, LOC_Os06g22380, LOC_Os05g19880, LOC_Os07g11310, LOC_Os05g05860, LOC_Os10g32170, LOC_Os02g52440, LOC_Os02g35010, LOC_Os08g05930, LOC_Os02g11820,
LOC_Os03g51440, LOC_Os01g52400, LOC_Os08g14090, LOC_Os09g19950, LOC_Os05g48900, LOC_Os02g55670, LOC_Os02g50040, LOC_Os08g44310, LOC_Os04g23460, LOC_Os02g31110, LOC_Os08g02210, LOC_Os12g23920, LOC_Os02g20640, LOC_Os03g07790, LOC_Os03g48950, LOC_Os10g06650, LOC_Os08g28784, ChrSy.fgenesh.gene.60, LOC_Os08g25624, LOC_Os01g72670, LOC_Os03g22030, LOC_Os09g23200, LOC_Os10g16974, LOC_Os03g21240, LOC_Os05g46840,
LOC_Os05g17960, LOC_Os08g10040, LOC_Os07g36270, LOC_Os04g39190, LOC_Os06g36600, LOC_Os02g11980, LOC_Os04g25360, LOC_Os04g42720, LOC_Os03g10970, LOC_Os02g10900, LOC_Os12g07860, LOC_Os03g52560, LOC_Os01g11230, LOC_Os02g03170, LOC_Os08g41540, LOC_Os02g03180, LOC_Os02g30690, LOC_Os02g28640, LOC_Os11g40310, LOC_Os02g18830, LOC_Os08g16130, LOC_Os04g32270, LOC_Os10g27440, LOC_Os07g47270, LOC_Os03g08740,
LOC_Os06g21150, LOC_Os07g42170, LOC_Os08g35150, LOC_Os04g35080, LOC_Os08g38160, LOC_Os03g04420, LOC_Os10g40680, LOC_Os05g44460, LOC_Os03g42310, LOC_Os03g59480, LOC_Os06g05800, LOC_Os02g55870, LOC_Os02g07650, LOC_Os11g23210, LOC_Os07g17820, LOC_Os08g41980, LOC_Os01g56890, LOC_Os10g42830, LOC_Os09g14320, LOC_Os06g42620, LOC_Os12g36640, LOC_Os12g41690, LOC_Os05g03100, LOC_Os10g35150, LOC_Os04g39680,
LOC_Os02g35860, LOC_Os07g26300, LOC_Os01g56680, LOC_Os03g17960, LOC_Os06g31710, LOC_Os03g59170, LOC_Os06g36540, LOC_Os03g41460, LOC_Os06g31600, LOC_Os07g32420, LOC_Os01g33324, LOC_Os06g03860, LOC_Os04g29050, LOC_Os12g30430, LOC_Os01g40150, LOC_Os10g09684, LOC_Os02g30410, LOC_Os03g58840, LOC_Os04g22770, LOC_Os04g49730, LOC_Os02g51890, LOC_Os02g40440, LOC_Os01g70200, LOC_Os09g16250, LOC_Os07g37156,
LOC_Os01g26980, LOC_Os09g08440, LOC_Os04g43164, LOC_Os05g36120, LOC_Os12g07120, LOC_Os01g17120, LOC_Os08g13620, LOC_Os11g33070, LOC_Os07g14850, LOC_Os03g20890, LOC_Os04g23520, LOC_Os07g24420, LOC_Os08g34550, LOC_Os05g47640, LOC_Os12g18650, LOC_Os08g13300, LOC_Os03g18500, LOC_Os09g23500, LOC_Os06g32870, LOC_Os05g28480, LOC_Os03g19570, LOC_Os02g43890, LOC_Os09g17180, LOC_Os02g16270, LOC_Os03g01660,
LOC_Os02g54790, LOC_Os02g39580, LOC_Os04g20090, LOC_Os02g09550, LOC_Os06g08710, LOC_Os01g02830, LOC_Os01g22010, LOC_Os10g25170, LOC_Os07g10430, LOC_Os07g19444, LOC_Os01g20190, LOC_Os12g41956, LOC_Os01g68800, LOC_Os05g03730, LOC_Os07g42410, LOC_Os08g42480, LOC_Os10g22039, LOC_Os06g43700, ChrSy.fgenesh.gene.79, LOC_Os01g39464, LOC_Os08g26400, LOC_Os05g27610, LOC_Os03g56080, LOC_Os05g06300, LOC_Os02g03390,
LOC_Os09g19274, LOC_Os04g52800, LOC_Os09g33500, LOC_Os05g43350, LOC_Os09g37760, LOC_Os01g03950, LOC_Os03g44330, LOC_Os03g45510, LOC_Os05g04980, LOC_Os03g29770, LOC_Os07g33280, LOC_Os02g34740, LOC_Os02g21750, LOC_Os08g13450, LOC_Os02g42590, LOC_Os08g24790, LOC_Os01g07840, LOC_Os08g10060, LOC_Os04g29990, LOC_Os05g28930, LOC_Os07g37990, LOC_Os03g50510, LOC_Os02g15620, LOC_Os05g35830, LOC_Os03g07910,
LOC_Os09g28550, LOC_Os01g71020, LOC_Os03g25920, LOC_Os05g40450, LOC_Os01g45210, LOC_Os11g32150, LOC_Os05g12804, LOC_Os03g48780, LOC_Os02g15350, LOC_Os06g04590, LOC_Os05g40550, LOC_Os02g37460, LOC_Os02g56900, LOC_Os04g03690, LOC_Os10g40150, LOC_Os01g72690, LOC_Os12g05030, LOC_Os01g05250, LOC_Os02g09940, LOC_Os05g34310, LOC_Os09g28580, LOC_Os08g23160, LOC_Os01g40450, LOC_Os10g21360, LOC_Os08g31569,
LOC_Os12g18060, LOC_Os04g05670, LOC_Os03g52530, LOC_Os03g41390, LOC_Os11g38080, LOC_Os06g33160, LOC_Os06g01480, LOC_Os10g04090, LOC_Os05g28390, LOC_Os10g30240, LOC_Os02g10960, LOC_Os12g28970, LOC_Os04g37530, LOC_Os03g49350, LOC_Os04g43760, LOC_Os04g45580, LOC_Os06g04020, LOC_Os12g10290, LOC_Os12g15140, LOC_Os02g33990, LOC_Os03g20790, LOC_Os03g63860, LOC_Os11g05950, LOC_Os03g57010, LOC_Os07g29160,
LOC_Os03g63700, LOC_Os04g53840, LOC_Os10g05810, LOC_Os08g06850, LOC_Os10g30760, LOC_Os11g22420, LOC_Os02g57910, LOC_Os10g04890, LOC_Os06g42460, LOC_Os02g39290, LOC_Os06g06240, LOC_Os10g10810, LOC_Os11g07680, LOC_Os12g30650, LOC_Os09g20024, LOC_Os06g50010, LOC_Os01g39190, LOC_Os03g33310, LOC_Os12g18729, LOC_Os12g07880, LOC_Os04g59180, LOC_Os03g55070, ChrSy.fgenesh.gene.22, LOC_Os06g46060, LOC_Os10g41800,
LOC_Os04g05200, LOC_Os05g02750, LOC_Os01g32930, LOC_Os10g42999, LOC_Os07g25090, LOC_Os08g25370, LOC_Os01g16280, LOC_Os02g42220, LOC_Os08g15300, LOC_Os08g08840, LOC_Os04g14620, LOC_Os05g34720, LOC_Os04g59260, LOC_Os08g05120, LOC_Os03g37570, LOC_Os07g23970, LOC_Os06g12710, LOC_Os06g47380, LOC_Os05g45770, LOC_Os11g23140, LOC_Os07g15920, LOC_Os12g31020, LOC_Os06g10470, LOC_Os03g57460, LOC_Os04g29190,
LOC_Os02g41954, LOC_Os01g10130, LOC_Os07g46800, LOC_Os01g24610, LOC_Os06g06140, LOC_Os01g01660, LOC_Os08g05440, LOC_Os04g21040, LOC_Os09g09980, LOC_Os01g49770, LOC_Os05g06760, LOC_Os12g10050, LOC_Os04g19950, LOC_Os04g06080, LOC_Os06g12820, LOC_Os02g12330, LOC_Os11g08790, LOC_Os12g16800, LOC_Os05g33060, LOC_Os08g28180, LOC_Os08g39090, LOC_Os02g17250, LOC_Os12g34560, LOC_Os04g47860, LOC_Os05g04950,
LOC_Os04g34720, LOC_Os08g34840, KIN4A, LOC_Os08g11760, LOC_Os03g22820, LOC_Os12g02770, LOC_Os09g10960, LOC_Os06g16200, LOC_Os03g56350, LOC_Os04g38042, LOC_Os03g44230, LOC_Os03g13900, LOC_Os06g47850, LOC_Os06g24630, LOC_Os01g64310, LOC_Os10g17250, LOC_Os06g24550, LOC_Os10g25330, LOC_Os07g36660, LOC_Os07g06090, LOC_Os02g03210, LOC_Os03g07090, LOC_Os04g25160, LOC_Os05g17510, LOC_Os08g32940,
LOC_Os03g61130, LOC_Os04g58564, LOC_Os10g07400, LOC_Os04g56710, LOC_Os04g33950, LOC_Os09g13210, LOC_Os03g64014, LOC_Os09g01230, LOC_Os02g17180, LOC_Os05g44260, LOC_Os04g59060, LOC_Os09g13490, LOC_Os10g24360, LOC_Os01g02880, LOC_Os01g09670, LOC_Os03g38900, LOC_Os09g23740, LOC_Os06g40609, LOC_Os01g41460, LOC_Os06g25170, LOC_Os05g45220, LOC_Os06g03940, LOC_Os12g43300, LOC_Os02g02480, LOC_Os04g04590,
LOC_Os06g44980, LOC_Os04g10480, LOC_Os05g34980, LOC_Os12g43480, LOC_Os06g33759, LOC_Os03g63550, LOC_Os01g60450, LOC_Os01g40480, LOC_Os02g46680, LOC_Os05g03574, LOC_Os06g31589, LOC_Os06g28870, LOC_Os03g28420, LOC_Os05g27270, LOC_Os12g38790, LOC_Os09g24800, LOC_Os02g02800, LOC_Os02g39360, LOC_Os02g14380, LOC_Os07g19140, LOC_Os02g17830, LOC_Os05g51960, LOC_Os11g26480, ASA2, LOC_Os04g58880,
LOC_Os02g21820, LOC_Os12g29150, LOC_Os01g22500, LOC_Os08g41100, LOC_Os08g05430, LOC_Os01g67600, LOC_Os01g07310, LOC_Os01g03630, LOC_Os07g26110, LOC_Os06g12810, LOC_Os06g24580, LOC_Os09g02870, LOC_Os01g16310, LOC_Os12g37710, LOC_Os03g53030, LOC_Os04g03884, LOC_Os02g10700, LOC_Os11g37200, LOC_Os12g32920, LOC_Os01g57150, LOC_Os08g16010, LOC_Os01g61160, LOC_Os01g07750, LOC_Os04g18630, LOC_Os09g32810,
LOC_Os12g18630, LOC_Os03g51150, LOC_Os01g24700, LOC_Os02g57900, LOC_Os12g13030, LOC_Os08g42720, LOC_Os03g40930, LOC_Os07g40110, LOC_Os04g35890, LOC_Os11g10010, LOC_Os10g36460, LOC_Os11g08100, HCT1, LOC_Os11g20210, LOC_Os11g13710, LOC_Os02g26670, LOC_Os06g45160, LOC_Os04g13670, LOC_Os11g18000, LOC_Os09g12810, LOC_Os05g37910, LOC_Os09g27760, LOC_Os11g13730, LOC_Os12g19700, LOC_Os12g43290,
LOC_Os07g27850, LOC_Os01g53710, LOC_Os11g15360, LOC_Os03g13050, LOC_Os02g36960, LOC_Os05g18570, LOC_Os02g35450, LOC_Os12g29520, LOC_Os01g22640, LOC_Os07g41600, LOC_Os01g29090, LOC_Os06g45520, LOC_Os04g24190, LOC_Os12g10480, LOC_Os11g32510, LOC_Os01g34940, LOC_Os10g31590, LOC_Os09g28480, LOC_Os06g39820, LOC_Os12g13450, LOC_Os08g27110, LOC_Os05g02990, LOC_Os02g05070, AT9, LOC_Os12g14260,
LOC_Os02g57924, LOC_Os08g21050, LOC_Os09g26310, LOC_Os06g29600, LOC_Os02g23822, LOC_Os11g11300, LOC_Os10g13740, LOC_Os04g29550, LOC_Os01g50370, LOC_Os02g43640, LOC_Os08g17870, ChrSy.fgenesh.gene.69, LOC_Os03g57000, LOC_Os06g20830, LOC_Os02g51300, LOC_Os12g03080, LOC_Os05g48810, LOC_Os05g38630, LOC_Os08g27810, LOC_Os07g23610, LOC_Os12g06830, LOC_Os01g05100, LOC_Os12g42310, LOC_Os06g47000, LOC_Os02g05744,
LOC_Os12g31250, LOC_Os11g15140, LOC_Os06g16530, LOC_Os02g08100, LOC_Os05g27140, LOC_Os12g40120, LOC_Os11g37100, LOC_Os10g26550, LOC_Os02g55400, LOC_Os01g27960, LOC_Os06g32910, LOC_Os10g37720, LOC_Os09g21610, LOC_Os03g31550, LOC_Os05g07540, LOC_Os08g03780, LOC_Os01g71250, LOC_Os03g45420, LOC_Os04g10650, LOC_Os07g23520, LOC_Os06g21420, LOC_Os04g47950, LOC_Os06g13150, LOC_Os08g02580, LOC_Os03g63410,
LOC_Os03g02150, LOC_Os04g24040, LOC_Os03g60509, LOC_Os03g35500, LOC_Os02g14855, LOC_Os07g36450, LOC_Os03g53140, LOC_Os02g34820, LOC_Os02g49410, LOC_Os06g22150, LOC_Os06g21390, LOC_Os08g41900, LOC_Os03g38800, LOC_Os05g01360, LOC_Os06g08640, LOC_Os10g30300, LOC_Os03g60890, LOC_Os06g48850, LOC_Os06g25280, LOC_Os10g10050, LOC_Os06g23820, LOC_Os07g17600, LOC_Os12g12910, LOC_Os11g28980, LOC_Os06g33790,
LOC_Os02g08350, LOC_Os10g26630, LOC_Os05g42940, LOC_Os05g17470, LOC_Os09g30340, LOC_Os08g29580, LOC_Os07g42380, LOC_Os12g34900, LOC_Os02g28530, LOC_Os02g26810, LOC_Os09g26040, LOC_Os11g48050, LOC_Os12g07600, LOC_Os05g27260, LOC_Os12g44230, LOC_Os08g08510, LOC_Os01g36180, LOC_Os05g25080, LOC_Os10g41390, LOC_Os08g39380, LOC_Os03g36350, LOC_Os06g46730, LOC_Os05g43590, LOC_Os10g33650, LOC_Os12g30400,
LOC_Os08g05150, LOC_Os04g09860, LOC_Os01g48220, LOC_Os06g38420, LOC_Os07g45680, LOC_Os11g18270, LOC_Os06g08790, LOC_Os01g61710, LOC_Os03g38350, LOC_Os07g01340, LOC_Os01g73990, LOC_Os03g38370, LOC_Os10g28420, LOC_Os05g39260, LOC_Os04g01130, LOC_Os02g03060, LOC_Os03g50870, LOC_Os10g17690, LOC_Os01g48130, LOC_Os08g45140, LOC_Os12g12860, LOC_Os10g38470, LOC_Os03g64210, LOC_Os10g21690, LOC_Os06g06190,
LOC_Os09g14050, LOC_Os06g28260, LOC_Os01g19650, LOC_Os04g49000, LOC_Os02g08544, LOC_Os06g01990, LOC_Os01g47360, LOC_Os10g09670, LOC_Os01g72630, LOC_Os01g70525, LOC_Os12g29670, LOC_Os12g01550, LOC_Os07g39460, LOC_Os01g07270, LOC_Os09g01300, LOC_Os05g27720, LOC_Os08g14640, LOC_Os12g25520, LOC_Os12g09860, LOC_Os09g37580, LOC_Os03g31290, LOC_Os06g34360, LOC_Os01g49510, LOC_Os06g40260, LOC_Os04g47750,
LOC_Os03g63420, LOC_Os06g46160, LOC_Os11g26040, LOC_Os02g32570, LOC_Os06g49890, LOC_Os10g28520, LOC_Os05g16700, LOC_Os10g30330, LOC_Os03g30080, LOC_Os01g34374, LOC_Os05g44600, LOC_Os08g29260, LOC_Os03g63390, LOC_Os05g49930, LOC_Os05g41990, LOC_Os01g04880, LOC_Os11g11980, LOC_Os01g23650, LOC_Os04g10200, LOC_Os11g47120, LOC_Os07g10700, LOC_Os03g38550, LOC_Os12g42730, LOC_Os01g27080, LOC_Os07g47740,
LOC_Os04g30470, LOC_Os01g13800, LOC_Os01g41250, LOC_Os07g22960, LOC_Os01g38880, LOC_Os02g38300, LOC_Os02g15540, LOC_Os03g40230, LOC_Os12g05715, LOC_Os12g13460, LOC_Os09g18580, LOC_Os11g40380, LOC_Os01g16414, LOC_Os12g23520, LOC_Os09g30060, LOC_Os03g03900, LOC_Os01g16600, LOC_Os08g36390, LOC_Os09g35710, LOC_Os06g43970, LOC_Os05g26610, LOC_Os05g03490, LOC_Os01g30956, LOC_Os03g16920, LOC_Os02g21330,
LOC_Os09g36730, LOC_Os02g10790, LOC_Os01g06160, LOC_Os12g23450, LOC_Os02g58710, LOC_Os02g18430, LOC_Os12g32730, LOC_Os08g13750, LOC_Os11g24520, LOC_Os01g63330, LOC_Os07g42395, LOC_Os03g39660, LOC_Os01g41030, LOC_Os09g01560, LOC_Os03g47640, LOC_Os04g46320, LOC_Os08g33740, LOC_Os01g24820, LOC_Os03g07920, LOC_Os03g27330, LOC_Os06g30730, LOC_Os09g02580, LOC_Os04g50010, LOC_Os07g39510, LOC_Os03g06420,
LOC_Os11g40610, LOC_Os05g46560, LOC_Os11g05850, LOC_Os08g06800, LOC_Os04g53960, LOC_Os01g18270, LOC_Os03g54084, LOC_Os02g42600, LOC_Os05g03480, LOC_Os11g15370, LOC_Os06g05284, LOC_Os03g02500, LOC_Os04g01590, LOC_Os02g38440, LOC_Os02g55610, LOC_Os02g10990, LOC_Os02g43880, LOC_Os06g44840, LOC_Os06g48470, LOC_Os05g05830, LOC_Os10g28310, LOC_Os08g37530, LOC_Os02g47770, LOC_Os05g25075, LOC_Os08g26280,
LOC_Os03g35730, LOC_Os12g30850, LOC_Os05g32500, LOC_Os05g16940, LOC_Os05g17420, LOC_Os01g36000, LOC_Os06g02540, LOC_Os10g37990, LOC_Os02g50100, LOC_Os01g65560, LOC_Os04g55890, LOC_Os01g35630, LOC_Os12g42650, LOC_Os09g21550, LOC_Os12g26060, LOC_Os09g11620, LOC_Os12g26540, LOC_Os04g47920, LOC_Os07g25680, LOC_Os05g19540, LOC_Os05g50654, LOC_Os12g29719, LOC_Os09g22110, LOC_Os11g10850, LOC_Os08g24300,
LOC_Os09g09710, LOC_Os03g13510, LOC_Os01g74460, LOC_Os07g39070, LOC_Os11g25050, LOC_Os07g06040, LOC_Os04g23010, LOC_Os02g35980, LOC_Os09g31170, LOC_Os05g04650, LOC_Os05g15990, LOC_Os07g20560, LOC_Os05g35290, LOC_Os11g12100, LOC_Os03g22360, LOC_Os03g47686, LOC_Os08g28420, LOC_Os10g04590, LOC_Os12g42884, LOC_Os07g26700, LOC_Os01g70170, LOC_Os01g18870, LOC_Os12g22330, LOC_Os06g50270, LOC_Os10g33010,
LOC_Os09g02260, LOC_Os01g55830, LOC_Os06g50520, LOC_Os01g37030, LOC_Os06g45700, LOC_Os02g47920, LOC_Os01g32010, LOC_Os05g02860, LOC_Os12g11380, LOC_Os12g11630, LOC_Os12g30880, LOC_Os07g18210, LOC_Os07g06760, LOC_Os03g38170, LOC_Os12g33910, LOC_Os06g24640, LOC_Os01g53800, LOC_Os07g15890, LOC_Os06g37840, LOC_Os03g11560, LOC_Os05g23130, LOC_Os07g05250, LOC_Os01g28350, LOC_Os12g16860, LOC_Os01g66120,
LOC_Os04g04900, LOC_Os12g28550, LOC_Os10g39940, LOC_Os10g32830, LOC_Os04g29440, LOC_Os03g07570, LOC_Os05g49350, LOC_Os03g47470, LOC_Os11g01550, LOC_Os07g15100, LOC_Os01g21630, LOC_Os04g51120, LOC_Os06g03970, LOC_Os02g39840, LOC_Os01g40940, LOC_Os08g20770, LOC_Os03g63540, LOC_Os07g48320, LOC_Os03g24360, LOC_Os08g07900, LOC_Os11g42160, LOC_Os11g25880, LOC_Os10g22100, LOC_Os04g29540, LOC_Os04g38330,
LOC_Os05g20129, LOC_Os08g02050, LOC_Os08g37120, LOC_Os03g30084, LOC_Os10g04860, LOC_Os07g16570, LOC_Os02g42290, LOC_Os06g25990, LOC_Os11g32980, LOC_Os09g04960, LOC_Os03g01560, LOC_Os04g08280, LOC_Os05g44660, LOC_Os05g01060, LOC_Os06g45050, LOC_Os08g15500, LOC_Os01g36810, LOC_Os02g46170, LOC_Os02g45130, LOC_Os02g19970, LOC_Os10g35220, LOC_Os09g31940, LOC_Os12g25140, LOC_Os09g11390, LOC_Os04g49720,
LOC_Os09g25240, LOC_Os10g08702, LOC_Os02g39480, LOC_Os01g23120, LOC_Os11g37010, LOC_Os12g34590, LOC_Os04g15610, LOC_Os05g08950, LOC_Os01g22910, LOC_Os12g11450, CWZF7, LOC_Os08g24270, LOC_Os02g17240, LOC_Os04g50950, LOC_Os11g14240, LOC_Os05g25640, LOC_Os06g23340, LOC_Os04g51166, LOC_Os01g24210

Regulon: LOC_Os02g41510 targets
